AGORA2 Paenibacillus ihumii DSM 100664: Urea cycle
Organism: Paenibacillus ihumii DSM 100664
7 reactions and 20 genes.
Reactions are grouped by the subsystem they have in other AGORA2 strains.

1. N-acetylglutamate synthase, EC 2.3.1.1
   Acetyl-CoA + L-glutamate -> N-acetyl-L-glutamate(2-) + CoA + H+  (cytoplasm)
   Genes: BN2762_RS05530 or BN2762_RS19745 or BN2762_RS17630 or BN2762_RS02345 or BN2762_RS06145 or BN2762_RS08230 or BN2762_RS19970 or BN2762_RS17250 or BN2762_RS13050 or BN2762_RS17030 or BN2762_RS15605 or BN2762_RS07245 or BN2762_RS16050 or BN2762_RS19675 or BN2762_RS18210

2. Acetylornithine deacetylase, reversible, EC 3.5.1.14, 3.5.1.16
   N(2)-acetyl-L-ornithine + H2O <-> Acetate + Ornithine  (cytoplasm)
   Genes: BN2762_RS22955

3. ornithine carbamoyltransferase, EC 2.1.3.3
   Carbamoyl phosphate + Ornithine <-> L-citrulline + H+ + phosphate  (cytoplasm)
   Genes: BN2762_RS05515

4. N-acetyl-g-glutamyl-phosphate reductase, EC 1.2.1.38
   2-acetamido-5-oxopentanoate + NADP+ + phosphate <-> N-acetyl-L-gamma-glutamyl phosphate(3-) + H+ + NADPH  (cytoplasm)
   Genes: BN2762_RS05535

5. Arginase, EC 3.5.3.1
   L-arginine + H2O -> Ornithine + Urea  (cytoplasm)
   Genes: BN2762_RS07925

6. L-Glutamate 5-Semialdehyde Dehydratase (Spontaneous)
   L-Glutamate 5-semialdehyde -> 1-Pyrroline-5-carboxylate + H2O + H+  (cytoplasm)

7. Spermidine Synthase, EC 2.5.1.16
   S-Adenosylmethioninamine + Putrescine -> 5-Methylthioadenosine + H+ + Spermidine  (cytoplasm)
   Genes: BN2762_RS02395